# Protein export - Streptomyces tuirus
KEGG pathway stui03060
Organism: Streptomyces tuirus (Prokaryotes > Bacteria > Actinomycetota > Streptomyces)
Derived from the reference map by orthology, which does not show that the pathway is active here.
Class: Genetic Information Processing > Folding, sorting and degradation

The protein export is the active transport of proteins from the cytoplasm to the exterior of the cell, or to the periplasmic compartment in Gram-negative bacteria. The sec dependent pathway is the general protein export system that transports newly synthesized proteins into or across the cell membrane. The translocation channel is formed from a conserved trimeric membrane protein complex, called the Sec61/SecY complex. The twin-arginine translocation (Tat) pathway is another protein transport system that transports folded proteins in bacteria, archaea, and chloroplasts. Many Tat systems comprise three functionally different membrane proteins, TatA, TatB, and TatC, but TatA and TatE seem to have overlapping functions, with TatA having by far the more important role.

## Genes
secY (GCM10017668_42680): protein translocase subunit SecY [K03076]
secE (GCM10017668_42260): protein translocase subunit SecE [K03073]
secG (GCM10017668_15530): protein-export membrane protein SecG [K03075]
secD (GCM10017668_10840): protein translocase subunit SecD [K03072]
secF (GCM10017668_10830): protein translocase subunit SecF [K03074]
GCM10017668_67730: protein translocase subunit SecDF [K12257]
GCM10017668_10850: preprotein translocase subunit YajC [K03210]
GCM10017668_25680: membrane protein [K03217]
yidC (GCM10017668_34970): membrane protein insertase YidC [K03217]
secA (GCM10017668_26990): protein translocase subunit SecA [K03070; EC 7.4.2.8]
GCM10017668_23700: hypothetical protein [K03071]
ffh (GCM10017668_51030): signal recognition particle protein [K03106; EC 3.6.5.4]
ftsY (GCM10017668_50970): signal recognition particle receptor FtsY [K03110]
GCM10017668_17760: hypothetical protein [K01551; EC 7.3.2.7, 7.3.-.-]
tatA (GCM10017668_12080): Sec-independent protein translocase protein TatA [K03116]
GCM10017668_63440: hypothetical protein [K03116]
tatB (GCM10017668_46710): sec-independent protein translocase protein TatB [K03117]
tatC (GCM10017668_12070): Sec-independent protein translocase protein TatC [K03118]
GCM10017668_27200: hypothetical protein [K03100; EC 3.4.21.89]
GCM10017668_51130: signal peptidase I [K03100; EC 3.4.21.89]
GCM10017668_51140: signal peptidase I [K03100; EC 3.4.21.89]
GCM10017668_51150: signal peptidase I [K03100; EC 3.4.21.89]
GCM10017668_51160: signal peptidase I [K03100; EC 3.4.21.89]
GCM10017668_69250: hypothetical protein [K03100; EC 3.4.21.89]
lspA (GCM10017668_17210): lipoprotein signal peptidase [K03101; EC 3.4.23.36]
